Protoporphyrin-IX biosynthesis in Cyprinodon variegatus

Class: Porphyrin-containing compound metabolism. Proteins placed by automatic annotation (unreviewed entries).

Sub-pathway: 5-aminolevulinate from glycine
Step 1 of 1: 5-aminolevulinate synthase (EC 2.3.1.37). Genes: ENSCVAG00000013936.1 (A0A3Q2E5M4), ENSCVAG00000015548.1 (A0A3Q2E8F4)
  succinyl-CoA + glycine + H(+) = 5-aminolevulinate + CO2 + CoA [RHEA:12921]

Sub-pathway: coproporphyrinogen-III from 5-aminolevulinate
Step 1 of 4: porphobilinogen synthase (EC 4.2.1.24). Genes: ENSCVAG00000010145.1 (A0A3Q2CRZ6)
  2 5-aminolevulinate = porphobilinogen + 2 H2O + H(+) [RHEA:24064]
Step 3 of 4: uroporphyrinogen-III synthase (EC 4.2.1.75). Genes: ENSCVAG00000006773.1 (A0A3Q2DUU0)
  hydroxymethylbilane = uroporphyrinogen III + H2O [RHEA:18965]
Step 4 of 4: uroporphyrinogen decarboxylase (EC 4.1.1.37). Genes: ENSCVAG00000006475.1 (A0A3Q2CIS0)
  uroporphyrinogen III + 4 H(+) = coproporphyrinogen III + 4 CO2 [RHEA:19865]
  uroporphyrinogen I + 4 H(+) = coproporphyrinogen I + 4 CO2 [RHEA:31239]

Sub-pathway: protoporphyrinogen-IX from coproporphyrinogen-III (O2 route)
Step 1 of 1: coproporphyrinogen oxidase (EC 1.3.3.3). Genes: ENSCVAG00000020490.1 (A0A3Q2EG19)
  coproporphyrinogen III + O2 + 2 H(+) = protoporphyrinogen IX + 2 CO2 + 2 H2O [RHEA:18257]

Sub-pathway: protoporphyrin-IX from protoporphyrinogen-IX
Step 1 of 1: protoporphyrinogen oxidase (EC 1.3.3.4). Genes: ENSCVAG00000015584.1 (A0A3Q2D3L4)
  protoporphyrinogen IX + 3 O2 = protoporphyrin IX + 3 H2O2 [RHEA:25576]

Not placed at a step:
Other members. Genes: ENSCVAG00000002754.1 (A0A3Q2DNB4)
